Tryptophan biosynthesis

Organism: Glycine max
Source: Plant Reactome R-GMA-1119494; GO: L-tryptophan biosynthetic process (GO:0000162)

Inferred computationally, by protein orthology, from the curated rice pathway; names of forms and residue numbers follow that pathway's proteins.

Part of: Amino acid biosynthesis

Steps in order:

1. Anthranilate synthase
Equation: L-Gln + chorismate => L-Glu + PYR + anthranilate
Takes place in: chloroplast
Catalyst: anthranilate synthase, anthranilate synthase activity (EC 4.1.3.27)
Where:
  L-Gln = L-glutamine zwitterion
  chorismate = chorismic acid
  L-Glu = L-glutamate(1-)
  PYR = pyruvate
  anthranilate = anthranilic acid
  anthranilate synthase = complex of Homologues of anthranilate synthase alpha-subunit (Os03g0264400), Homologues of anthranilate synthase beta-subunit 1 (Os04g0463500)
  Homologues of anthranilate synthase alpha-subunit (Os03g0264400) = any of GLYMA_10G286100, LOC100783691, GLYMA_18G028800, LOC100790900
  Homologues of anthranilate synthase beta-subunit 1 (Os04g0463500) = any of LOC100781618, GLYMA_20G012200, LOC100778729
Leads to: step 2

2. Anthranilate phosphoribosyltransferase
Equation: PRPP + anthranilate => N-(5'-phosphoribosyl)-anthranilate + PPi
Takes place in: chloroplast
Catalyst: anthranilate phosphoribosyltransferase, anthranilate phosphoribosyltransferase activity (EC 2.4.2.18)
Where:
  PRPP = 5-O-phosphono-alpha-D-ribofuranosyl diphosphate
  N-(5'-phosphoribosyl)-anthranilate = N-(5-phospho-beta-D-ribosyl)anthranilic acid
  anthranilate phosphoribosyltransferase = any of LOC100800526, LOC100794615
Leads to: step 3

3. Phosphoribosylanthranilate isomerase
Equation: N-(5'-phosphoribosyl)-anthranilate => 1-(o-carboxyphenylamino)-1'-deoxyribulose-5'-phosphate
Takes place in: chloroplast
Catalyst: Homologues of phosphoribosylanthranilate isomerase (Os02g0266000), phosphoribosylanthranilate isomerase activity (EC 5.3.1.24)
Where:
  1-(o-carboxyphenylamino)-1'-deoxyribulose-5'-phosphate = 1-(2-carboxyphenylamino)-1-deoxy-D-ribulose 5-phosphate
  Homologues of phosphoribosylanthranilate isomerase (Os02g0266000) = any of LOC100806100, LOC100812873
Leads to: step 4

4. indole-3-glycerol-phosphate synthase
Equation: 1-(o-carboxyphenylamino)-1'-deoxyribulose-5'-phosphate => CO2 + H2O + indole-3-glycerol-phosphate
Takes place in: chloroplast
Catalyst: Homologues of indole-3-glycerol phosphate synthase (Os09g0255400), indole-3-glycerol-phosphate synthase activity (EC 4.1.1.48)
Where:
  indole-3-glycerol-phosphate = 1-C-(indol-3-yl)glycerol 3-phosphate
  Homologues of indole-3-glycerol phosphate synthase (Os09g0255400) = any of LOC100788172, LOC100790882
Leads to: step 5

5. Indole-3-glycerol-phosphate lyase
Equation: indole-3-glycerol-phosphate => D-glyceraldehyde-3-phosphate + indole
Takes place in: chloroplast
Catalyst: tryptophan synthase, indole-3-glycerol-phosphate lyase activity (EC 4.1.2.8)
Where:
  D-glyceraldehyde-3-phosphate = glyceraldehyde 3-phosphate
  indole = 1H-indole
  tryptophan synthase = complex of Homologues of Tryptophan synthase alpha-subunit (Os03g0797500), tryptophan synthase beta subunit
  Homologues of Tryptophan synthase alpha-subunit (Os03g0797500) = any of LOC100808400, TSA
  tryptophan synthase beta subunit = any of Homologues of tryptophan synthase beta chain 1 (Os08g0135900), Homologues of tryptophan synthase beta chain 2 (Os06g0632200)
  Homologues of tryptophan synthase beta chain 1 (Os08g0135900) = any of LOC100801288, LOC100792812
  Homologues of tryptophan synthase beta chain 2 (Os06g0632200) = any of GLYMA_19G042400, LOC100802258
Leads to: step 6

6. Tryptophan synthase
Equation: L-Ser + indole => H2O + L-Trp
Takes place in: chloroplast
Catalyst: tryptophan synthase, tryptophan synthase activity (EC 4.2.1.20)
Where:
  L-Ser = L-serine zwitterion
  L-Trp = L-tryptophan zwitterion

Participating genes (19): GLYMA_10G286100, GLYMA_18G028800, GLYMA_19G042400, GLYMA_20G012200, LOC100778729, LOC100781618, LOC100783691, LOC100788172, LOC100790882, LOC100790900, LOC100792812, LOC100794615, LOC100800526, LOC100801288, LOC100802258, LOC100806100, LOC100808400, LOC100812873, TSA